Organism: Podarcis muralis. Proteins placed by automatic annotation (unreviewed entries).

Member: 2-methoxy-6-polyprenyl-1,4-benzoquinol methylase (EC 2.1.1.201). Genes: COQ5 (A0A670JP79)
  a 2-methoxy-6-(all-trans-polyprenyl)benzene-1,4-diol + S-adenosyl-L-methionine = a 5-methoxy-2-methyl-3-(all-trans-polyprenyl)benzene-1,4-diol + S-adenosyl-L-homocysteine + H(+) [RHEA:28286]
Member: 3-demethylubiquinol 3-O-methyltransferase (EC 2.1.1.64); polyprenyldihydroxybenzoate methyltransferase (EC 2.1.1.114). Genes: COQ3 (A0A670IHG2)
  a 3-demethylubiquinol + S-adenosyl-L-methionine = a ubiquinol + S-adenosyl-L-homocysteine + H(+) [RHEA:44380]
  a 3-demethylubiquinone + S-adenosyl-L-methionine = a ubiquinone + S-adenosyl-L-homocysteine [RHEA:81215]
  a 3,4-dihydroxy-5-(all-trans-polyprenyl)benzoate + S-adenosyl-L-methionine = a 4-hydroxy-3-methoxy-5-(all-trans-polyprenyl)benzoate + S-adenosyl-L-homocysteine + H(+) [RHEA:44452]
Member: 4-hydroxybenzoate polyprenyltransferase (EC 2.5.1.39). Genes: COQ2 (A0A670KGU4)
  an all-trans-polyprenyl diphosphate + 4-hydroxybenzoate = a 4-hydroxy-3-(all-trans-polyprenyl)benzoate + diphosphate [RHEA:44504]
  all-trans-decaprenyl diphosphate + 4-hydroxybenzoate = 4-hydroxy-3-(all-trans-decaprenyl)benzoate + diphosphate [RHEA:44564]
  all-trans-nonaprenyl diphosphate + 4-hydroxybenzoate = 4-hydroxy-3-(all-trans-nonaprenyl)benzoate + diphosphate [RHEA:17709]
Member: 4-hydroxybenzoate polyprenyltransferase (EC 2.5.1.39). Genes: UBIAD1 (A0A670J619)
  all-trans-decaprenyl diphosphate + 4-hydroxybenzoate = 4-hydroxy-3-(all-trans-decaprenyl)benzoate + diphosphate [RHEA:44564]
  menadiol + (2E,6E,10E)-geranylgeranyl diphosphate = menaquinol-4 + diphosphate [RHEA:74083]
Member: 3-demethoxyubiquinol 3-hydroxylase (EC 1.14.99.60). Genes: COQ7 (A0A670JZB6)
  a 5-methoxy-2-methyl-3-(all-trans-polyprenyl)benzene-1,4-diol + AH2 + O2 = a 3-demethylubiquinol + A + H2O [RHEA:50908]
Member: 4-hydroxy-3-methoxy-5-polyprenylbenzoate decarboxylase (EC 4.1.1.130). Genes: COQ4 (A0A670KJP0)
  a 4-hydroxy-3-methoxy-5-(all-trans-polyprenyl)benzoate + H(+) = a 2-methoxy-6-(all-trans-polyprenyl)phenol + CO2 [RHEA:81179]
Member: 2-methoxy-6-polyprenylphenol 4-hydroxylase (EC 1.14.15.46); 4-hydroxy-3-polyprenylbenzoate 5-hydroxylase (EC 1.14.15.45). Genes: COQ6 (A0A670ILV5)
  a 2-methoxy-6-(all-trans-polyprenyl)phenol + 2 reduced [2Fe-2S]-[ferredoxin] + O2 + 2 H(+) = a 2-methoxy-6-(all-trans-polyprenyl)benzene-1,4-diol + 2 oxidized [2Fe-2S]-[ferredoxin] + H2O [RHEA:81183]
  a 4-hydroxy-3-(all-trans-polyprenyl)benzoate + 2 reduced [2Fe-2S]-[ferredoxin] + O2 + 2 H(+) = a 3,4-dihydroxy-5-(all-trans-polyprenyl)benzoate + 2 oxidized [2Fe-2S]-[ferredoxin] + H2O [RHEA:81195]
Member: 4-hydroxy-3-polyprenylbenzoate 5-hydroxylase (EC 1.14.15.45); 2-methoxy-6-polyprenylphenol 4-hydroxylase (EC 1.14.15.46). Genes: COQ6 (A0A670IN08)
  a 4-hydroxy-3-(all-trans-polyprenyl)benzoate + 2 reduced [2Fe-2S]-[ferredoxin] + O2 + 2 H(+) = a 3,4-dihydroxy-5-(all-trans-polyprenyl)benzoate + 2 oxidized [2Fe-2S]-[ferredoxin] + H2O [RHEA:81195]
  a 2-methoxy-6-(all-trans-polyprenyl)phenol + 2 reduced [2Fe-2S]-[ferredoxin] + O2 + 2 H(+) = a 2-methoxy-6-(all-trans-polyprenyl)benzene-1,4-diol + 2 oxidized [2Fe-2S]-[ferredoxin] + H2O [RHEA:81183]
Other members. Genes: COQ8A (A0A670HV99), COQ9 (A0A670K4B7)

Pathway: ubiquinone biosynthesis (cofactor biosynthesis) in Podarcis muralis.
